# Butanoate metabolism - Shewanella psychropiezotolerans
KEGG pathway spsh00650
Organism: Shewanella psychropiezotolerans (Prokaryotes > Bacteria > other Gammaproteobacteria > Shewanella)
Projected from a reference pathway through KEGG orthologs, so not all of it need apply to this organism.
Class: Metabolism > Carbohydrate metabolism

GABA (gamma-Aminobutyrate) shunt (module M00027, partly present):
1. L-Glutamate => 4-Aminobutanoate. Reaction R00261. No gene is listed for this step.
2. 4-Aminobutanoate <=> Succinate semialdehyde. 4-Aminobutanoate + 2-Oxoglutarate <=> Succinate semialdehyde + L-Glutamate (R01648, EC 2.6.1.19). Catalysed by 4-aminobutyrate aminotransferase / (S)-3-amino-2-methylpropionate transaminase / 5-aminovalerate transaminase: gabT (FM037_04185).
3. Succinate semialdehyde => Succinate. Succinate semialdehyde + NAD+ + H2O <=> Succinate + NADH + H+ (R00713, EC 1.2.1.16). Catalysed by succinate-semialdehyde dehydrogenase / glutarate-semialdehyde dehydrogenase: FM037_04180. Alternatively: Succinate semialdehyde + NADP+ + H2O <=> Succinate + NADPH + H+ (R00714, EC 1.2.1.16, 1.2.1.79). Catalysed by succinate-semialdehyde dehydrogenase / glutarate-semialdehyde dehydrogenase: FM037_04180.

Further reactions:
  Acetyl-CoA <=> Acetoacetyl-CoA. 2 Acetyl-CoA <=> CoA + Acetoacetyl-CoA (R00238, EC 2.3.1.9). Catalysed by acetyl-CoA C-acetyltransferase: FM037_19765.
  (S)-3-Hydroxy-3-methylglutaryl-CoA => Acetoacetate + Acetyl-CoA. (S)-3-Hydroxy-3-methylglutaryl-CoA <=> Acetyl-CoA + Acetoacetate (R01360, EC 4.1.3.4). Catalysed by hydroxymethylglutaryl-CoA lyase: FM037_19955.
  Acetoacetate <=> Acetoacetyl-CoA. Succinyl-CoA + Acetoacetate <=> Succinate + Acetoacetyl-CoA (R00410, EC 2.8.3.5). Catalysed by 3-oxoacid CoA-transferase subunit B: FM037_19965.
  Propan-2-ol <=> Acetone. Propan-2-ol + NAD+ <=> Acetone + NADH + H+ (R10703, EC 1.1.1.-). Catalysed by alcohol dehydrogenase: FM037_18500.
  Succinate <=> Fumarate. Quinone + Succinate <=> Hydroquinone + Fumarate (R02164, EC 1.3.5.1). Catalysed by succinate dehydrogenase flavoprotein subunit: FM037_24980; succinate dehydrogenase flavoprotein subunit: sdhA (FM037_17795); succinate dehydrogenase iron-sulfur subunit: FM037_17790; succinate dehydrogenase cytochrome b subunit: sdhC (FM037_17805); succinate dehydrogenase membrane anchor subunit: sdhD (FM037_17800); succinate dehydrogenase iron-sulfur subunit: FM037_24975; succinate dehydrogenase subunit C: FM037_24990, FM037_24985.
  Fumarate <=> Succinate. Succinate + 2 Ferricytochrome c <=> Fumarate + 2 Ferrocytochrome c (R13137, EC 1.3.2.4). Catalysed by fumarate reductase (cytochrome): FM037_23565.
  Pyruvate => Acetyl-CoA. Acetyl-CoA + Formate <=> CoA + Pyruvate (R00212, EC 2.3.1.54). Catalysed by formate C-acetyltransferase: pflB (FM037_10740).
  Pyruvate => (S)-2-Acetolactate. (S)-2-Acetolactate + CO2 <=> 2 Pyruvate (R00226, EC 2.2.1.6). Catalysed by acetolactate synthase I/II/III large subunit: FM037_16955; acetolactate synthase I/III small subunit: ilvN (FM037_16960); acetolactate synthase II small subunit: ilvM (FM037_25330).
  Pyruvate => Acetyl-CoA. 2 Reduced ferredoxin + Acetyl-CoA + CO2 + 2 H+ <=> 2 Oxidized ferredoxin + Pyruvate + CoA (R01196, EC 1.2.7.1). Catalysed by pyruvate-ferredoxin/flavodoxin oxidoreductase: nifJ (FM037_08575).
  Butanal => Butanoyl-CoA. Butanal + CoA + NAD+ <=> Butanoyl-CoA + NADH + H+ (R01172, EC 1.2.1.10). Catalysed by acetaldehyde dehydrogenase / alcohol dehydrogenase: adhE (FM037_13030).
  Crotonoyl-CoA => Butanoyl-CoA. Butanoyl-CoA + NAD+ <=> Crotonoyl-CoA + NADH + H+ (R01171, EC 1.3.1.44). Catalysed by enoyl-[acyl-carrier protein] reductase / trans-2-enoyl-CoA reductase (NAD+): FM037_19000.
  Crotonoyl-CoA <=> (S)-3-Hydroxybutanoyl-CoA. (S)-3-Hydroxybutanoyl-CoA <=> Crotonoyl-CoA + H2O (R03026, EC 4.2.1.17). Catalysed by 3-hydroxyacyl-CoA dehydrogenase / enoyl-CoA hydratase / 3-hydroxybutyryl-CoA epimerase: fadJ (FM037_18595); 3-hydroxyacyl-CoA dehydrogenase / enoyl-CoA hydratase / 3-hydroxybutyryl-CoA epimerase / enoyl-CoA isomerase: fadB (FM037_00115).
  (S)-3-Hydroxybutanoyl-CoA <=> Acetoacetyl-CoA. (S)-3-Hydroxybutanoyl-CoA + NAD+ <=> Acetoacetyl-CoA + NADH + H+ (R01975, EC 1.1.1.35). Catalysed by 3-hydroxyacyl-CoA dehydrogenase / enoyl-CoA hydratase / 3-hydroxybutyryl-CoA epimerase: fadJ; 3-hydroxyacyl-CoA dehydrogenase / enoyl-CoA hydratase / 3-hydroxybutyryl-CoA epimerase / enoyl-CoA isomerase: fadB.
  (S)-3-Hydroxybutanoyl-CoA <=> (R)-3-Hydroxybutanoyl-CoA (R03276, EC 5.1.2.3). Catalysed by 3-hydroxyacyl-CoA dehydrogenase / enoyl-CoA hydratase / 3-hydroxybutyryl-CoA epimerase: fadJ; 3-hydroxyacyl-CoA dehydrogenase / enoyl-CoA hydratase / 3-hydroxybutyryl-CoA epimerase / enoyl-CoA isomerase: fadB.
  (R)-3-Hydroxybutanoyl-CoA <=> Acetoacetyl-CoA. (R)-3-Hydroxybutanoyl-CoA + NADP+ <=> Acetoacetyl-CoA + NADPH + H+ (R01977, EC 1.1.1.36). Catalysed by acetoacetyl-CoA reductase: FM037_24835.
  (R)-3-Hydroxybutanoyl-CoA <=> Poly-beta-hydroxybutyrate. n (R)-3-Hydroxybutanoyl-CoA <=> Poly-beta-hydroxybutyrate + n CoA (R04254, EC 2.3.1.304). Catalysed by poly[(R)-3-hydroxyalkanoate] polymerase subunit PhaC: phaC (FM037_24825), phaC (FM037_25870).
  Glutaconyl-1-CoA => Crotonoyl-CoA. Glutaconyl-1-CoA <=> Crotonoyl-CoA + CO2 (R03028, EC 1.3.8.6, 7.2.4.5). Catalysed by carboxybiotin decarboxylase: FM037_07645.

Compounds on the reference map, across all species:
Pyruvate; Acetyl-CoA; L-Glutamate; 2-Oxoglutarate; Succinate; Succinyl-CoA; Fumarate; Methanol; Butanoyl-CoA; Acetoacetate; Acetone; Succinate semialdehyde; Butanoic acid; Acetoacetyl-CoA; 4-Aminobutanoate; (S)-3-Hydroxy-3-methylglutaryl-CoA; (R)-Malate; Diacetyl; (R)-Acetoin; Crotonoyl-CoA; 4-Hydroxybutanoic acid; (R)-3-Hydroxybutanoate; (S)-3-Hydroxybutanoyl-CoA; Maleic acid; Butanal; (S)-Acetoin; Propan-2-ol; Vinylacetyl-CoA; Glutaconyl-1-CoA; Butanoylphosphate; 2-Hydroxyglutarate; (R,R)-Butane-2,3-diol; (S,S)-Butane-2,3-diol; 2-Hydroxyglutaryl-CoA; (R)-3-Hydroxybutanoyl-CoA; (R)-3-((R)-3-Hydroxybutanoyloxy)butanoate; (S)-2-Acetolactate; 1-Butanol; Poly-beta-hydroxybutyrate; 3-Butynoate; 3-Butyn-1-al; 3-Butyn-1-ol; 4-Hydroxybutyryl-CoA; Methyl acetate; meso-2,3-Butanediol; Propane; Butane

Related pathways:
  Glycolysis / Gluconeogenesis; Citrate cycle (TCA cycle); Alanine, aspartate and glutamate metabolism; Arginine and proline metabolism; Pyruvate metabolism; Vitamin B6 metabolism
